Pathway: Carbon fixation in photosynthetic organisms - Terrirhizobium terrae
KEGG pathway asit00710
Organism: Terrirhizobium terrae (Prokaryotes > Bacteria > Alphaproteobacteria > Terrirhizobium)
The steps and any description are KEGG's general ones. This genome's genes are matched to them by orthology.
Class: Metabolism > Energy metabolism

CAM (Crassulacean acid metabolism), light (module M00169, complete in this genome)
Step 1: (S)-Malate <=> Pyruvate + CO2. (S)-Malate + NADP+ <=> Pyruvate + CO2 + NADPH + H+ (R00216, EC 1.1.1.40). Catalysed by malate dehydrogenase (oxaloacetate-decarboxylating)(NADP+): N7E02_17810.
Step 2: Pyruvate => Phosphoenolpyruvate. ATP + Pyruvate + Orthophosphate <=> AMP + Phosphoenolpyruvate + Diphosphate (R00206, EC 2.7.9.1). Catalysed by pyruvate, orthophosphate dikinase: ppdK (N7E02_20520).

Reductive pentose phosphate cycle (Calvin cycle) (module M00165, partly present)
Step 1: CO2 + D-Ribulose 1,5-bisphosphate => 3-Phospho-D-glycerate. Reaction R00024. No gene is listed for this step.
Step 2: 3-Phospho-D-glycerate => 3-Phospho-D-glyceroyl phosphate. ATP + 3-Phospho-D-glycerate <=> ADP + 3-Phospho-D-glyceroyl phosphate (R01512, EC 2.7.2.3). Catalysed by phosphoglycerate kinase: N7E02_09190.
Step 3: 3-Phospho-D-glyceroyl phosphate => D-Glyceraldehyde 3-phosphate. D-Glyceraldehyde 3-phosphate + Orthophosphate + NAD+ <=> 3-Phospho-D-glyceroyl phosphate + NADH + H+ (R01061, EC 1.2.1.12). Catalysed by glyceraldehyde 3-phosphate dehydrogenase (phosphorylating): gap (N7E02_09175).
Step 4: D-Glyceraldehyde 3-phosphate => Glycerone phosphate. Reaction R01015. No gene is listed for this step.
Step 5: D-Glyceraldehyde 3-phosphate + Glycerone phosphate => D-Fructose 1,6-bisphosphate. D-Fructose 1,6-bisphosphate <=> Glycerone phosphate + D-Glyceraldehyde 3-phosphate (R01068, EC 4.1.2.13). Catalysed by fructose-bisphosphate aldolase, class I: N7E02_09195.
Step 6: D-Fructose 1,6-bisphosphate => D-Fructose 6-phosphate. Reaction R00762. No gene is listed for this step.
Step 7: D-Fructose 6-phosphate + D-Glyceraldehyde 3-phosphate <=> D-Erythrose 4-phosphate + D-Xylulose 5-phosphate (R01067, EC 2.2.1.1). Catalysed by transketolase: N7E02_02195, N7E02_02200, N7E02_02810, N7E02_02815.
Step 8: D-Erythrose 4-phosphate + Glycerone phosphate => Sedoheptulose 1,7-bisphosphate. Sedoheptulose 1,7-bisphosphate <=> Glycerone phosphate + D-Erythrose 4-phosphate (R01829, EC 4.1.2.13). Catalysed by fructose-bisphosphate aldolase, class I: N7E02_09195.
Step 9: From the product of step 7: D-Erythrose 4-phosphate + D-Fructose 6-phosphate => Sedoheptulose 7-phosphate + D-Glyceraldehyde 3-phosphate. Sedoheptulose 7-phosphate + D-Glyceraldehyde 3-phosphate <=> D-Erythrose 4-phosphate + D-Fructose 6-phosphate (R08575, EC 2.2.1.2). Catalysed by transaldolase: tal (N7E02_10260).
Step 10: From the product of step 8: Sedoheptulose 1,7-bisphosphate => Sedoheptulose 7-phosphate. Reaction R01845. No gene is listed for this step.
Step 11: Sedoheptulose 7-phosphate + D-Glyceraldehyde 3-phosphate <=> D-Ribose 5-phosphate + D-Xylulose 5-phosphate (R01641, EC 2.2.1.1). Catalysed by transketolase: N7E02_02195, N7E02_02200, N7E02_02810, N7E02_02815.
Step 12: D-Ribose 5-phosphate <=> D-Ribulose 5-phosphate (R01056, EC 5.3.1.6). Catalysed by ribose 5-phosphate isomerase A: rpiA (N7E02_26545).
Step 13: From the product of step 11: D-Xylulose 5-phosphate => D-Ribulose 5-phosphate. D-Ribulose 5-phosphate <=> D-Xylulose 5-phosphate (R01529, EC 5.1.3.1). Catalysed by ribulose-phosphate 3-epimerase: rpe (N7E02_26245).
Step 14: D-Ribulose 5-phosphate => D-Ribulose 1,5-bisphosphate. Reaction R01523. No gene is listed for this step.

Further reactions
  Oxaloacetate => (S)-Malate. (S)-Malate + NAD+ <=> Oxaloacetate + NADH + H+ (R00342, EC 1.1.1.37). Catalysed by malate dehydrogenase: mdh (N7E02_13005).
  Oxaloacetate => Phosphoenolpyruvate. ATP + Oxaloacetate <=> ADP + Phosphoenolpyruvate + CO2 (R00341, EC 4.1.1.49). Catalysed by phosphoenolpyruvate carboxykinase (ATP): N7E02_15320.

Modules complete in this genome
  CAM (Crassulacean acid metabolism), light (M00169)
